Dopaminergic neurogenesis
Organism: Mus musculus. WikiPathways WP2855.
This pathway was inferred from Homo sapiens pathway WP2855.gpml (WP2855_r141367) with a 100.0% conversion rate.
Classified as: dopamine signaling pathway

Converted to human from mouse: WP:WP1498.

Proteins on this pathway have targeted assays available via the CPTAC Assay Portal.

Interactions (the order is not curated; it follows the arrows of the diagram):
1. Otx2 leads to Wnt1
2. Otx2 leads to Shh
3. Otx2 leads to Fgf8
4. Otx2 inhibits Nkx2-2
5. Wnt1 leads to En1
6. Wnt1 leads to Lmx1b
7. Wnt1 leads to Pitx3
8. Wnt1 inhibits Shh
9. En1 leads to Th
10. Lmx1b leads to Wnt1
11. Pitx3 leads to Th
12. Shh leads to Gbx2
13. Shh leads to Gli1
14. Shh leads to Gli2
15. Shh leads to Lmx1a
16. Shh leads to Msx1
17. Shh leads to Foxa2
18. Shh leads to Stat3 (dashed line)
19. Shh inhibits Nkx2-2
20. Gbx2 leads to Shh
21. Gbx2 leads to Fgf8
22. Fgf8 leads to Wnt1
23. Fgf8 leads to Stat3 (dashed line)
24. Stat3 leads to Msx1
25. Stat3 leads to Foxa2 (dashed line)
26. Stat3 leads to Sox2
27. Msx1 leads to Neurog2
28. Msx1 inhibits Nkx6-1
29. Neurog2 leads to Lmx1b
30. Lmx1b leads to En1
31. Lmx1b leads to Pitx3
32. Foxa2 leads to En1
33. Foxa2 leads to Lmx1a
34. Foxa2 leads to Nr4a2
35. Foxa2 leads to Shh
36. Foxa2 leads to Ascl1
37. Foxa2 leads to Neurod1
38. Foxa2 inhibits Nkx2-2
39. Lmx1a leads to Msx1
40. Lmx1a leads to Neurog2
41. Nr4a2 leads to Cdkn1c
42. Cdkn1c inhibits Ascl1
43. Gli1 leads to Foxa2
44. En2 leads to Th
45. Tgfb1 leads to Shh
46. En1 leads to Wnt1
47. Otx2 leads to Ascl1
48. Wnt1 leads to Fgf8

Also drawn, without a connecting line: Aldh1a1 (E030003E18Rik); Ddc; Slc6a3; Slc18a2; En2; Ret; Retinoic acid

Genes and proteins (30): Neurod1, Otx2, Cdkn1c, En2, Lmx1b, Wnt1, Gli2, Neurog2, Msx1, Ddc, Stat3, E030003E18Rik, Slc6a3, En1, Nkx2-2, Nr4a2, Th, Ascl1, Ret, Pitx3, Slc18a2, Fgf8, Nkx6-1, Gbx2, Foxa2, Lmx1a, Gli1, Shh, Sox2, Tgfb1

Metabolites: Retinoic acid (HMDB0001852)

Diagram labels: Regionalization; Specification; Differentiation; Maturation